L-glutamate biosynthesis via GLT pathway in Aspergillus fumigatus Af293

Class: Amino-acid biosynthesis. Proteins placed by automatic annotation (unreviewed entries).

Sub-pathway: L-glutamate from 2-oxoglutarate and L-glutamine (NAD(+) route)
Step 1 of 1: glutamate synthase (NADH) (EC 1.4.1.14). Genes: AFUA_1G07380 (Q4WJ35)
  2 L-glutamate + NAD(+) = L-glutamine + 2-oxoglutarate + NADH + H(+) [RHEA:13753]
